# Lipid metabolism > lipid trafficking > endoplasmic reticulum-plastid lipid transfer > phospholipid transverse translocation

Organism: Lolium perenne
Source: MapMan bin assignment (PLAZA 5.0)

Lipid metabolism > lipid trafficking > endoplasmic reticulum-plastid lipid transfer > phospholipid transverse translocation > ALA-ALIS flippase complex (19):
- V3.Lp_chr5_0G18606
- V3.Lp_chr4_0G21346
- V3.Lp_chr1_0G15892
- V3.Lp_chr7_0.1G9350
- V3.Lp_chr3_0G10666
- V3.Lp_chr4_0G27778
- V3.Lp_chr7_0.1G3300
- V3.Lp_chr7_0.1G6084
- V3.Lp_chr4_0G13746
- V3.Lp_chr6_0G5056
- V3.Lp_chr2_0G436
- V3.Lp_chr1_0G142
- V3.Lp_chr4_0G21348
- V3.Lp_chr2_0G14296
- V3.Lp_chr4_0G27734
- V3.Lp_chr4_0G27774
- V3.Lp_chr4_0G21030
- V3.Lp_chr2_0G6742
- V3.Lp_chr1_0G7074

Lipid metabolism > lipid trafficking > endoplasmic reticulum-plastid lipid transfer > phospholipid transverse translocation > phospholipid scramblase (1):
V3.Lp_chr6_0G1084

Identifier: 5.8.2.1
Parent bin: Lipid metabolism > lipid trafficking > endoplasmic reticulum-plastid lipid transfer
Child terms with annotated genes: Lipid metabolism > lipid trafficking > endoplasmic reticulum-plastid lipid transfer > phospholipid transverse translocation > ALA-ALIS flippase complex (19); Lipid metabolism > lipid trafficking > endoplasmic reticulum-plastid lipid transfer > phospholipid transverse translocation > phospholipid scramblase (1)
